D-glycero-D-manno-heptose 7-phosphate biosynthesis in Caldimonas thermodepolymerans

Class: Carbohydrate biosynthesis. Proteins placed by automatic annotation (unreviewed entries).

Sub-pathway: D-glycero-alpha-D-manno-heptose 7-phosphate and D-glycero-beta-D-manno-heptose 7-phosphate from sedoheptulose 7-phosphate
Step 1 of 1: D-sedoheptulose-7-phosphate isomerase (EC 5.3.1.28). Genes: gmhA (C1702_03955, A0A2S5T870)
  2 D-sedoheptulose 7-phosphate = D-glycero-alpha-D-manno-heptose 7-phosphate + D-glycero-beta-D-manno-heptose 7-phosphate [RHEA:27489]
